Purine biosynthesis in Haloarcula marismortui ATCC 43049

Genome GCF_000011085.1 (Euryarchaeota); 17 of 20 orthologous groups present.

- PurF, Glutamine phosphoribosylpyrophosphate amidotransferase (COG0034; EC 2.4.2.14): RR_RS07520 (WP_011223240.1, 480 aa)
- PurD, Phosphoribosylamine-glycine ligase (COG0151; EC 6.3.4.13): RR_RS05425 (WP_011222954.1, 436 aa), RR_RS08945 (WP_004960982.1, 450 aa)
- PurU, Formyltetrahydrofolate hydrolase (COG0788; EC 3.5.1.10): RR_RS18535 (WP_049939097.1, 326 aa)
- PurL1, Phosphoribosylformylglycinamidine (FGAM) synthase, synthetase domain (COG0046; EC 6.3.5.3): RR_RS10150 (WP_011223595.1, 720 aa)
- PurL2, Phosphoribosylformylglycinamidine (FGAM) synthase, glutamine amidotransferase domain (COG0047; EC 6.3.5.3): RR_RS18515 (WP_007189149.1, 225 aa)
- PurS, Phosphoribosylformylglycinamidine (FGAM) synthase, PurS subunit (COG1828; EC 6.3.5.3): RR_RS18520 (WP_004964181.1, 84 aa)
- PurM, Phosphoribosylaminoimidazole (AIR) synthetase (COG0150; EC 6.3.3.1): RR_RS05965 (WP_011223027.1, 336 aa)
- PurK, Phosphoribosylaminoimidazole carboxylase (NCAIR synthetase) (COG0026; EC 6.3.4.18): RR_RS10360 (WP_011223619.1, 381 aa)
- PurE, Phosphoribosylcarboxyaminoimidazole (NCAIR) mutase (COG0041; EC 5.4.99.18): RR_RS10430 (WP_004957098.1, 216 aa)
- PurC, Phosphoribosylaminoimidazole-succinocarboxamide (SAICAR) synthase (COG0152; EC 6.3.2.6): RR_RS18545 (WP_011224712.1, 344 aa)
- PurB, Adenylosuccinate lyase (COG0015; EC 4.3.2.2): RR_RS04875 (WP_004963008.1, 460 aa)
- PurH, Phosphoribosylaminoimidazolecarboxamide formyltransferase (AICAR transformylase) (COG0138; EC 2.1.2.3): RR_RS04860 (WP_011222879.1, 526 aa)
- PurO, Archaeal IMP cyclohydrolase (COG3363; EC 3.5.4.10): RR_RS15885 (WP_004959818.1, 202 aa)
- PurA, Adenylosuccinate synthase (COG0104; EC 6.3.4.4): RR_RS09690 (WP_004956714.1, 458 aa)
- GuaB, IMP dehydrogenase/GMP reductase (COG0516; EC 1.1.1.205): RR_RS02955 (WP_007188435.1, 369 aa), RR_RS07300 (WP_011223206.1, 494 aa)
- GuaA1, GMP synthase, glutamine amidotransferase domain (COG0518; EC 6.3.5.2): RR_RS11585 (WP_004957654.1, 189 aa), RR_RS16985 (WP_004960239.1, 238 aa), RR_RS20900 (WP_011224902.1, 236 aa)
- GuaA2, GMP synthase, PP-ATPase domain/subunit (COG0519; EC 6.3.5.2): RR_RS19425 (WP_004963685.1, 305 aa)
Not found in this genome: PurN (COG0299), PurT (COG0027), PurP (COG1759)
